Organism: Oropetium thomaeum
Source: MapMan bin assignment (PLAZA 5.0)

Genes assigned to this bin (1):
- Ot_Un164_gn40409

MapMan bin: Protein biosynthesis > organelle machinery > mitochondrial ribosome > small ribosomal subunit proteome > component mtRPS3
Identifier: 17.7.1.2.2
Parent bin: Protein biosynthesis > organelle machinery > mitochondrial ribosome > small ribosomal subunit proteome
